DNA replication in Sulfuricella denitrificans skB26

Class: Genetic information processing. Proteins placed by automatic annotation (unreviewed entries).

Member: ribonucleoside-diphosphate reductase (EC 1.17.4.1). Genes: SCD_n02087 (S6ACV3), nrdA (SCD_n02088, S6AM96)
  a 2'-deoxyribonucleoside 5'-diphosphate + [thioredoxin]-disulfide + H2O = a ribonucleoside 5'-diphosphate + [thioredoxin]-dithiol [RHEA:23252]
